Organism: Candidatus Vallotia cooleyia, genome GCF_020541305.1 (Betaproteobacteria); 1 of 1 orthologous groups of one pathway present.

- Eda, 2-keto-3-deoxy-6-phosphogluconate aldolase (COG0800; EC 4.1.2.14): GJV44_RS01970 (WP_226806815.1, 214 aa)
  2-dehydro-3-deoxy-6-phospho-D-gluconate = D-glyceraldehyde 3-phosphate + pyruvate

Pathway or system: Entner-Doudoroff pathway.
